Organism: Prunus avium. Proteins placed by automatic annotation (unreviewed entries).

Sub-pathway: CTP from cytidine
Step 1 of 3: uridine/cytidine kinase (EC 2.7.1.48). Genes: LOC110764416 (A0A6P5T7A4)
  uridine + ATP = UMP + ADP + H(+) [RHEA:16825]
  cytidine + ATP = CMP + ADP + H(+) [RHEA:24674]
Step 1 of 3: uridine/cytidine kinase (EC 2.7.1.48). Genes: LOC110756399 (A0A6P5S976), LOC110760138 (A0A6P5SMB3)
  cytidine + ATP = CMP + ADP + H(+) [RHEA:24674]
  uridine + ATP = UMP + ADP + H(+) [RHEA:16825]

Pathway: CTP biosynthesis via salvage pathway (pyrimidine metabolism) in Prunus avium.
